Cobalamine/B12 biosynthesis in Geodermatophilaceae bacterium NBWT11

Genome GCA_014218215.1 (Actinomycetota); 20 of 24 orthologous groups present.

- CysG, Uroporphyrinogen-III C-methyltransferase (COG0007; EC 2.1.1.107): F1C76_06010 (QNG36202.1, 519 aa), F1C76_12830 (QNG37345.1, 411 aa)
- CobF, Precorrin-2 methylase (COG2243; EC 2.1.1.130): F1C76_13015 (QNG37382.1, 496 aa)
- CobJ, Precorrin-3B methylase (COG1010; EC 2.1.1.131): F1C76_13015 (QNG37382.1, 496 aa)
- CobM, Precorrin-4 methylase (COG2875; EC 2.1.1.133;EC 2.1.1.271): F1C76_12980 (QNG37375.1, 246 aa)
- CobK, Precorrin-6x reductase (COG2099; EC 1.3.1.54): F1C76_12990 (QNG37377.1, 237 aa)
- CobL, Precorrin-6B methylase 1 (COG2241; EC 2.1.1.132): F1C76_12975 (QNG37374.1, 399 aa)
- CobL, Precorrin-6B methylase 2 (COG2242; EC 2.1.1.132): F1C76_12975 (QNG37374.1, 399 aa)
- CobH, Precorrin-8X methylmutase CbiC/CobH (COG2082; EC 5.4.99.61): F1C76_13020 (QNG37383.1, 209 aa)
- CobB, Cobyrinic acid a,c-diamide synthase (COG1797; EC 6.3.5.9;EC6.3.5.11): F1C76_12870 (QNG37353.1, 462 aa)
- CobN, Cobalamin biosynthesis protein CobN, Mg-chelatase (COG1429; EC 6.6.1.2): F1C76_13160 (QNG37407.1, 1216 aa)
- BtuR, ATP:corrinoid adenosyltransferase (COG2109; EC 2.5.1.17): F1C76_12875 (QNG37354.1, 204 aa)
- PduO, Cob(II)alamin adenosyltransferase (COG2096; EC 2.5.1.17): F1C76_03980 (QNG35865.1, 205 aa)
- CobQ, Cobyric acid synthase (COG1492; EC 6.3.5.10): F1C76_12950 (QNG37369.1, 496 aa)
- CbiB, Cobalamin biosynthesis protein CobD/CbiB (COG1270; EC 6.3.1.10): F1C76_12965 (QNG37372.1, 313 aa)
- CobU, Adenosyl cobinamide kinase/adenosyl cobinamide phosphate guanylyltransferase (COG2087; EC 2.7.7.62;EC 2.7.1.156): F1C76_13175 (QNG37409.1, 173 aa)
- CobS, Cobalamin synthase CobS (adenosylcobinamide-GDP ribazoletransferase) (COG0368; EC 2.7.8.26): F1C76_13170 (QNG37408.1, 247 aa)
- SirB, Sirohydrochlorin ferrochelatase (COG2138; EC 4.99.1.3): F1C76_00780 (QNG38907.1, 254 aa)
- CbiG, Cobalt-precorrin 5A hydrolase (COG2073; EC 3.7.1.12): F1C76_12845 (QNG37348.1, 112 aa)
- CbiD, Cobalt-precorrin-5B methyltransferase (COG1903; EC 2.1.1.195): F1C76_12985 (QNG37376.1, 363 aa)
- CobT, NaMN:DMB phosphoribosyltransferase (COG2038; EC 2.4.2.21): F1C76_12835 (QNG37346.1, 350 aa)
Not found in this genome: CobT2 (COG4547), CobY (COG2266), CbiK (COG4822), CbiZ (COG1865)
